Organism: Mus musculus

Inferred computationally, by protein orthology, from the curated human pathway; names of forms and residue numbers follow that pathway's proteins.

Steps, following the curated links (steps without a link are placed after those that make their inputs):

Step 1: IL1F10 binds IL1RAPL1
Equation: IL1F10 [extracellular region] + Il1rapl1 [plasma membrane] → IL1F10:IL1RAPL1 [plasma membrane]
Where:
  IL1F10:IL1RAPL1 = complex of IL1F10, Il1rapl1
References, PMID: 26701127, 11278614, 11747621, 26892022
Leads to: step 2

Step 2: MAPK8 phosphorylation
Equation: 2 ATP + MAPK8 → 2 ADP + p-T,Y-MAPK8 (Mapk8)
Takes place in: cytosol
Positive regulators: Il1rapl1 [plasma membrane]
Inhibitors (-): IL1F10(?-152):IL1RAPL1 [plasma membrane]
Where:
  p-T,Y-MAPK8 (Mapk8): with O-phospho-L-threonine, O4'-phospho-L-tyrosine
  IL1F10(?-152):IL1RAPL1 = complex of Il1rapl1, IL1F10(?-152)
References, PMID: 20714405, 11278614, 10882729, 15123616, 11747621, 26892022

Step 3: IL1F10 is cleaved
Equation: IL1F10 → IL1F10(?-152) + Il1f10
Takes place in: extracellular region
References, PMID: 26701127, 11278614, 11747621, 26892022
Leads to: step 4

Step 4: IL1F10(?-152) binds IL1RAPL1
Equation: Il1rapl1 [plasma membrane] + IL1F10(?-152) [extracellular region] → IL1F10(?-152):IL1RAPL1 [plasma membrane]
References, PMID: 26701127, 11278614, 22315422, 11747621, 26892022

Step 5: IL1F10 binds IL1RL2
Equation: IL1F10 [extracellular region] + IL1RL2 [plasma membrane] → IL1F10:IL1RL2 [plasma membrane]
Where:
  IL1F10:IL1RL2 = complex of IL1F10, IL1RL2
References, PMID: 26701127, 11278614, 22315422, 11747621, 26892022

Genes (4): Il1f10, Il1rapl1, Il1rl2, Mapk8

Pathway: Interleukin-38 signaling
Reactome R-MMU-9007892; GO: cellular response to cytokine stimulus (GO:0071345)

Parent pathway: Interleukin-1 family signaling

References, PMID: 25873772, 26701127, 11278614, 22315422, 10882729, 15123616, 11747621, 26892022